Pathway: Fluid shear stress and atherosclerosis - Microtus oregoni (creeping vole)
KEGG pathway morg05418
Organism: Microtus oregoni (creeping vole) (Eukaryotes > Animals > Mammals > Rodents)
The steps and any description are KEGG's general ones. This genome's genes are matched to them by orthology.
Class: Human Diseases > Cardiovascular disease

Shear stress represents the frictional force that the flow of blood exerts at the endothelial surface of the vessel wall and plays a central role in vascular biology and contributes to the progress of atherosclerosis. Sustained laminar flow with high shear stress upregulates expressions of endothelial cell (EC) genes and proteins that are protective against atherosclerosis. The key shear stress-induced transcription factors that govern the expression of these genes are Kruppel-like factor 2 (KLF2) and nuclear factor erythroid 2-like 2 (Nrf2). On the other hand, disturbed flow with associated reciprocating, low shear stress generally upregulates the EC genes and proteins that promote oxidative and inflammatory states in the artery wall, resulting in atherogenesis. Important transcriptional events that reflect this condition of ECs in disturbed flow include the activation of activator protein 1 (AP-1) and nuclear factor kappaB (NF-kappaB).

[Interactions and regulation (reference wiring, genes placed by orthology)]
Tetrahydrobiopterin is linked to Nos3 (relation type not given).
Nos3 activates Nitric oxide.
Heparan sulfate/Chondroitin sulfate/Hyaluronate binds Sdc1/Sdc2/Sdc4.
Sdc1/Sdc2/Sdc4 indirectly activates the complex of Nos3 + Cav1 group (Cav1, Cav2, Cav3, 121442699 [CAV3]) + Calml5 group (Calml5, Calm2, Calm1, Calm3, Calml4, 121432747 [CALM], 121462368 [CALM]) + Hsp90aa1 group (Hsp90aa1, Hsp90ab1, Hsp90b1, 121441898 [HSP90A], 121452402 [HSP90A], 121453367 [HSP90A], 121459359 [HSP90A]).
Calcium cation indirectly activates Nos3.
Keap1 dissociates from Nfe2l2/121439080 [NFE2L2].
Nfe2l2/121439080 [NFE2L2] induces expression of Hmox1, Mgst1 group (Mgst1, Mgst2, Gsto1, Mgst3, 121437837 [GST], 121437838 [GST], 121437849 [GST], 121437851 [GST], 121437862 [GST], 121437864 [GST], 121437865 [GST], 121437869 [GST], 121437892 [GST], 121437991 [GST], 121437992 [GST], 121440061 [GST], 121445615 [GST], 121445621 [GST], 121445622 [GST], 121446269 [GST], 121446276 [GST], 121446284 [GST], 121446286 [GST], 121446771 [GST], 121448764 [GST], 121448897 [GST], 121449022 [GST], 121449108 [GST], 121449179 [GST], 121449253 [GST], 121449564 [GST], 121450740 [GST], 121450779 [GST], 121450871 [GST], 121451054 [GST], 121452882 [GST], 121454117 [GST], 121454595 [GST], 121466001 [GST], 121466002 [GST], 121466003 [GST], 121466058 [GST], 121466059 [GST], 121466100 [GST], 121466106 [GST], 121466110 [GST], 121466123 [GST], 121466126 [GST], 121436401 [GSTP], 121441244 [GSTP], 121441256 [GSTP], 121441261 [GSTP], 121441267 [GSTP], 121441288 [GSTP], 121441302 [GSTP], 121441304 [GSTP], 121441538 [GSTP], 121441597 [GSTP], 121444537 [GSTP], 121449222 [GSTP], 121449559 [GSTP], 121450805 [GSTP], 121452712 [GSTP], 121453635 [GSTP], 121454159 [GSTP], 121454468 [GSTP], 121455227 [GSTP], 121458543 [GSTP], 121459291 [GSTP], 121463946 [GSTP], 121464850 [GSTP], 121465360 [GSTP], 121465383 [GSTP]), Sqstm1, 121458200 [TXN], Nos3, Nppc, Ass1, Thbd and Plat.
Pecam1 indirectly activates Pik3ca group (Pik3ca, Pik3cb, Pik3r1, Pik3r2, 121441780 [PIK3CA_B_D], 121448116 [PIK3CA_B_D], 121448002 [PIK3R1_2_3]).
Pik3ca group indirectly activates Akt1/Akt3/Akt2 and Itga2b/Itgav/Itgb3.
Akt1/Akt3/Akt2 activates Nos3 by phosphorylation.
Itga2b/Itgav/Itgb3 activates Src.
Src activates Ptk2 by phosphorylation.
Ptk2 indirectly activates Akt1/Akt3/Akt2.
Ptk2 activates Arhgef2.
Arhgef2 activates Rhoa/121439342 [RHOA].
Rhoa/121439342 [RHOA] activates 121432295 [ACTB_G1] group (121432295 [ACTB_G1], 121444092 [ACTB_G1], 121444606 [ACTB_G1], 121445957 [ACTB_G1], 121464249 [ACTB_G1], 121464845 [ACTB_G1], 121465257 [ACTB_G1]).
The complex of Cdh5 + Kdr + Ctnnb1 indirectly activates Prkaa1/Prkaa2 and Pik3ca group.
Map2k5 activates Mapk7 by phosphorylation.
Mapk7 activates Nfe2l2/121439080 [NFE2L2] by phosphorylation.
Mef2a/Mef2c induces expression of Klf2.
Klf2 induces expression of Hmox1, Mgst1 group, Sqstm1, 121458200 [TXN], Nos3, Nppc, Ass1, Thbd and Plat.
Klf2 binds Nfkb1/Rela.
Nfkb1/Rela induces expression of Mmp2/Mmp9, 121456609 [CCL2]/121456831 [CCL2]/121456969 [CCL2], Vcam1, Icam1, Sele, Tnf, Il1a/Il1b, Ifng, Pdgfa/Pdgfb, Edn1 and Vegfa.
Nfe2l2/121439080 [NFE2L2] indirectly activates Dusp1.
Dusp1 inhibits Mapk10/Mapk8/Mapk9 and Mapk14 group (Mapk14, Mapk13, Mapk12, Mapk11) by phosphorylation.
Mapk14 group activates Fos/Jun by phosphorylation.
Fos/Jun induces expression of Mmp2/Mmp9, 121456609 [CCL2]/121456831 [CCL2]/121456969 [CCL2], Vcam1, Icam1, Sele, Tnf, Il1a/Il1b, Ifng, Pdgfa/Pdgfb, Edn1 and Vegfa.
Mapk10/Mapk8/Mapk9 activates Fos/Jun by phosphorylation.
The complex of Cdh5 + Pecam1 + Kdr indirectly activates Itgav/Itgb3.
Itgav/Itgb3 indirectly activates Nfkb1/Rela.
Tnfrsf1a indirectly activates Map3k7 and Map3k5.
Map3k7 activates Chuk group (Chuk, Ikbkb, 121437198 [IKBKG], 121440264 [IKBKG]) by phosphorylation.
Chuk group indirectly activates Nfkb1/Rela.
Map3k5 activates Map2k4/Map2k7 and Map2k4/Map2k6 by phosphorylation.
Map2k4/Map2k6 activates Mapk14 group by phosphorylation.
Map2k4/Map2k7 activates Mapk10/Mapk8/Mapk9 by phosphorylation.
Il1r1/Il1r2 indirectly activates Map3k7 and Map3k5.
Tp53 binds Sumo3 group (Sumo3, Sumo2, 121435927 [SUMO], 121443697 [SUMO], 121445147 [SUMO], 121448693 [SUMO], 121449277 [SUMO], 121449518 [SUMO], 121450214 [SUMO], 121459144 [SUMO], 121460260 [SUMO]).
Bmp4 activates Acvr2a group (Acvr2a, Acvr2b, Acvr1, Bmpr1a, Bmpr1b, 121445144 [BMPR2], 121459053 [BMPR2]).
Acvr2a group indirectly activates the complex of 121436868 [NOX1]/121437227 [NOX1] + 121447375 [CYBA] + Ncf1 + Ncf2 + Rac1 group (Rac1, Rac2, 121444055 [RAC3], 121444624 [RAC3]).
The complex of 121436868 [NOX1]/121437227 [NOX1] + 121447375 [CYBA] + Ncf1 + Ncf2 + Rac1 group indirectly activates Superoxide.
Peroxynitrite indirectly activates 121443525 [PRKCZ]/121448043 [PRKCZ].
121443525 [PRKCZ]/121448043 [PRKCZ] inhibits Mapk7 by phosphorylation.
121443525 [PRKCZ]/121448043 [PRKCZ] binds Pias4.
The complex of Pias4 + 121443525 [PRKCZ]/121448043 [PRKCZ] activates the complex of Tp53 + Sumo3 group.
Tp53 indirectly inhibits Bcl2.

[Genes]
Hmox1 (121455822): heme oxygenase 1 [K00510; EC 1.14.14.18]
121437837: glutathione S-transferase [K00799; EC 2.5.1.18]
121437838: glutathione S-transferase [K00799; EC 2.5.1.18]
121437849: glutathione S-transferase [K00799; EC 2.5.1.18]
121437851: glutathione S-transferase [K00799; EC 2.5.1.18]
121437862: glutathione S-transferase [K00799; EC 2.5.1.18]
121437864: glutathione S-transferase [K00799; EC 2.5.1.18]
121437865: glutathione S-transferase [K00799; EC 2.5.1.18]
121437869: glutathione S-transferase [K00799; EC 2.5.1.18]
121437892: glutathione S-transferase [K00799; EC 2.5.1.18]
121437991: glutathione S-transferase [K00799; EC 2.5.1.18]
121437992: glutathione S-transferase [K00799; EC 2.5.1.18]
Mgst1 (121438021): microsomal glutathione S-transferase 1 [K00799; EC 2.5.1.18]
121440061: glutathione S-transferase [K00799; EC 2.5.1.18]
121445615: glutathione S-transferase [K00799; EC 2.5.1.18]
121445621: glutathione S-transferase [K00799; EC 2.5.1.18]
121445622: glutathione S-transferase [K00799; EC 2.5.1.18]
121446269: glutathione S-transferase [K00799; EC 2.5.1.18]
121446276: glutathione S-transferase [K00799; EC 2.5.1.18]
121446284: glutathione S-transferase [K00799; EC 2.5.1.18]
121446286: glutathione S-transferase [K00799; EC 2.5.1.18]
121446771: glutathione S-transferase [K00799; EC 2.5.1.18]
121448764: glutathione S-transferase [K00799; EC 2.5.1.18]
121448897: glutathione S-transferase [K00799; EC 2.5.1.18]
121449022: glutathione S-transferase [K00799; EC 2.5.1.18]
121449108: glutathione S-transferase [K00799; EC 2.5.1.18]
121449179: glutathione S-transferase [K00799; EC 2.5.1.18]
121449253: glutathione S-transferase [K00799; EC 2.5.1.18]
121449564: glutathione S-transferase [K00799; EC 2.5.1.18]
121450740: glutathione S-transferase [K00799; EC 2.5.1.18]
121450779: glutathione S-transferase [K00799; EC 2.5.1.18]
121450871: glutathione S-transferase [K00799; EC 2.5.1.18]
121451054: glutathione S-transferase [K00799; EC 2.5.1.18]
121452882: glutathione S-transferase [K00799; EC 2.5.1.18]
Mgst2 (121452929): microsomal glutathione S-transferase 2 [K00799; EC 2.5.1.18]
121454117: glutathione S-transferase [K00799; EC 2.5.1.18]
Gsto1 (121454276): glutathione S-transferase omega-1 [K00799; EC 2.5.1.18]
121454595: glutathione S-transferase [K00799; EC 2.5.1.18]
Mgst3 (121455456): microsomal glutathione S-transferase 3 [K00799; EC 2.5.1.18]
121466001: glutathione S-transferase [K00799; EC 2.5.1.18]
121466002: glutathione S-transferase [K00799; EC 2.5.1.18]
121466003: glutathione S-transferase [K00799; EC 2.5.1.18]
121466058: glutathione S-transferase [K00799; EC 2.5.1.18]
121466059: glutathione S-transferase [K00799; EC 2.5.1.18]
121466100: glutathione S-transferase [K00799; EC 2.5.1.18]
121466106: glutathione S-transferase [K00799; EC 2.5.1.18]
121466110: glutathione S-transferase [K00799; EC 2.5.1.18]
121466123: glutathione S-transferase [K00799; EC 2.5.1.18]
121466126: glutathione S-transferase [K00799; EC 2.5.1.18]
121441780: phosphatidylinositol 4,5-bisphosphate 3-kinase catalytic subunit delta isoform-like [K00922; EC 2.7.1.153]
121448116: phosphatidylinositol 4,5-bisphosphate 3-kinase catalytic subunit delta isoform isoform X1 [K00922; EC 2.7.1.153]
Pik3ca (121453059): phosphatidylinositol 4,5-bisphosphate 3-kinase catalytic subunit alpha isoform [K00922; EC 2.7.1.153]
Pik3cb (121464321): phosphatidylinositol 4,5-bisphosphate 3-kinase catalytic subunit beta isoform isoform X1 [K00922; EC 2.7.1.153]
Plat (121462448): tissue-type plasminogen activator isoform X1 [K01343; EC 3.4.21.68]
Mmp2 (121446989): matrix metalloproteinase-2 (gelatinase A) [K01398; EC 3.4.24.24]
Mmp9 (121460023): matrix metalloproteinase-9 (gelatinase B) [K01403; EC 3.4.24.35]
Ass1 (121463022): argininosuccinate synthase [K01940; EC 6.3.4.5]
Ctnnb1 (121464283): catenin beta-1 [K02105]
Bcl2 (121445969): apoptosis regulator Bcl-2 [K02161]
Calml5 (121432548): calmodulin-like protein 5 isoform X1 [K02183]
121432747: calmodulin-like protein 3 [K02183]
Calm2 (121432887): calmodulin-2 [K02183]
Calm1 (121434435): calmodulin-1 [K02183]
Calm3 (121449209): calmodulin-3 [K02183]
121462368: calmodulin-1 [K02183]
Calml4 (121465992): calmodulin-like protein 4 isoform X1 [K02183]
Nfkb1 (121450269): nuclear factor NF-kappa-B p105 subunit isoform X1 [K02580]
121448002: phosphatidylinositol 3-kinase regulatory subunit gamma isoform X1 [K02649]
Pik3r1 (121455952): phosphatidylinositol 3-kinase regulatory subunit alpha isoform X1 [K02649]
Pik3r2 (121462841): phosphatidylinositol 3-kinase regulatory subunit beta [K02649]
Tnf (121435312): tumor necrosis factor isoform X1 [K03156]
Tnfrsf1a (121435813): LOW QUALITY PROTEIN: tumor necrosis factor receptor superfamily member 1A [K03158]
121458200: thioredoxin-like [K03671]
Thbd (121460510): thrombomodulin [K03907]
Hsp90aa1 (121434360): heat shock protein HSP 90-alpha [K04079]
121441898: heat shock protein HSP 90-beta-like [K04079]
Hsp90ab1 (121450510): heat shock protein HSP 90-beta [K04079]
121452402: heat shock protein HSP 90-alpha-like [K04079]
121453367: heat shock protein HSP 90-beta-like [K04079]
121459359: heat shock protein HSP 90-beta-like [K04079]
Pdgfa (121446311): platelet-derived growth factor subunit A [K04359]
Fos (121452580): proto-oncogene c-Fos [K04379]
Il1a (121460451): interleukin-1 alpha [K04383]
Il1r1 (121450585): interleukin-1 receptor type 1 isoform X1 [K04386]
Il1r2 (121450964): interleukin-1 receptor type 2 isoform X1 [K04387]
Rac1 (121464919): ras-related C3 botulinum toxin substrate 1 [K04392]
Map3k5 (121449186): mitogen-activated protein kinase kinase kinase 5 [K04426; EC 2.7.11.25]
Map3k7 (121458412): mitogen-activated protein kinase kinase kinase 7 isoform X1 [K04427; EC 2.7.11.25]
Map2k4 (121456383): dual specificity mitogen-activated protein kinase kinase 4 isoform X1 [K04430; EC 2.7.12.2]
Map2k7 (121464926): dual specificity mitogen-activated protein kinase kinase 7 isoform X1 [K04431; EC 2.7.12.2]
Map2k6 (121436314): dual specificity mitogen-activated protein kinase kinase 6 isoform X1 [K04433; EC 2.7.12.2]
Mapk10 (121440925): mitogen-activated protein kinase 10 isoform X1 [K04440; EC 2.7.11.24]
Mapk8 (121455025): mitogen-activated protein kinase 8 isoform X1 [K04440; EC 2.7.11.24]
Mapk9 (121456117): mitogen-activated protein kinase 9 isoform X1 [K04440; EC 2.7.11.24]
Mapk14 (121435212): mitogen-activated protein kinase 14 isoform X1 [K04441; EC 2.7.11.24]
Mapk13 (121435574): mitogen-activated protein kinase 13 [K04441; EC 2.7.11.24]
Mapk12 (121461212): mitogen-activated protein kinase 12 isoform X1 [K04441; EC 2.7.11.24]
Mapk11 (121461365): mitogen-activated protein kinase 11 isoform X1 [K04441; EC 2.7.11.24]
Jun (121448148): transcription factor AP-1 [K04448]
Tp53 (121456449): cellular tumor antigen p53 isoform X1 [K04451]
Mef2c (121455823): myocyte-specific enhancer factor 2C isoform X1 [K04454]
Akt1 (121434429): RAC-alpha serine/threonine-protein kinase [K04456; EC 2.7.11.1]
Akt3 (121435875): RAC-gamma serine/threonine-protein kinase isoform X1 [K04456; EC 2.7.11.1]
Akt2 (121449224): RAC-beta serine/threonine-protein kinase isoform X1 [K04456; EC 2.7.11.1]
Map2k5 (121465985): dual specificity mitogen-activated protein kinase kinase 5 isoform X1 [K04463; EC 2.7.12.2]
Mapk7 (121456806): mitogen-activated protein kinase 7 [K04464; EC 2.7.11.24]
Chuk (121454691): inhibitor of nuclear factor kappa-B kinase subunit alpha isoform X1 [K04467; EC 2.7.11.10]
121439342: transforming protein RhoA-like isoform X1 [K04513]
Rhoa (121464173): transforming protein RhoA [K04513]
Il1b (121460531): interleukin-1 beta [K04519]
Bmp4 (121434984): bone morphogenetic protein 4 isoform X1 [K04662]
Acvr2a (121433139): activin receptor type-2A isoform X1 [K04670; EC 2.7.11.30]
121445144: bone morphogenetic protein receptor type-2 isoform X1 [K04671; EC 2.7.11.30]
121459053: bone morphogenetic protein receptor type-2-like isoform X1 [K04671; EC 2.7.11.30]
Bmpr1a (121455006): bone morphogenetic protein receptor type-1A isoform X1 [K04673; EC 2.7.11.30]
Acvr1 (121433255): activin receptor type-1 [K04675; EC 2.7.11.30]
Ifng (121456003): interferon gamma [K04687]
Rela (121454688): transcription factor p65 isoform X1 [K04735]
Trpv4 (121446229): transient receptor potential cation channel subfamily V member 4 [K04973]
Kdr (121460877): vascular endothelial growth factor receptor 2 isoform X1 [K05098; EC 2.7.10.1]
Vegfa (121450557): vascular endothelial growth factor A isoform X1 [K05448]
121439080: nuclear factor erythroid 2-related factor 2-like isoform X1 [K05638]
Nfe2l2 (121439333): nuclear factor erythroid 2-related factor 2 isoform X1 [K05638]
121432295: actin, cytoplasmic 1-like [K05692]
121444092: actin, cytoplasmic 2 [K05692]
121444606: actin, cytoplasmic 2 [K05692]
121445957: actin, cytoplasmic 1 [K05692]
121464249: actin, cytoplasmic 1-like [K05692]
121464845: actin, cytoplasmic 1 [K05692]
121465257: actin, cytoplasmic 2-like [K05692]
Src (121460112): proto-oncogene tyrosine-protein kinase Src isoform X1 [K05704; EC 2.7.10.2]
Ptk2 (121461246): focal adhesion kinase 1 isoform X1 [K05725; EC 2.7.10.2]
Sdc1 (121438934): syndecan-1 [K06257]
Cav1 (121463465): caveolin-1 [K06278]
Pecam1 (121436137): platelet/endothelial cell adhesion molecule [K06471]
Itga2b (121436258): integrin alpha-IIb [K06476]
Itgav (121439259): integrin alpha-V isoform X1 [K06487]
Icam1 (121451925): intercellular adhesion molecule 1 isoform X1 [K06490]
Itgb3 (121436323): integrin beta-3 [K06493]
Sele (121454871): E-selectin [K06494]
Vcam1 (121451870): vascular cell adhesion protein 1 [K06527]
Cdh5 (121447535): cadherin-5 [K06533]
Prkaa1 (121432949): 5'-AMP-activated protein kinase catalytic subunit alpha-1 isoform X1 [K07198; EC 2.7.11.31]
Prkaa2 (121447974): 5'-AMP-activated protein kinase catalytic subunit alpha-2 isoform X1 [K07198; EC 2.7.11.31]
Ikbkb (121462326): inhibitor of nuclear factor kappa-B kinase subunit beta [K07209; EC 2.7.11.10]
121437198: inhibitor of nuclear factor kappa-B kinase subunit gamma [K07210]
121440264: inhibitor of nuclear factor kappa-B kinase subunit gamma [K07210]
Rac2 (121461239): ras-related C3 botulinum toxin substrate 2 [K07860]
121444055: Ras-related C3 botulinum toxin substrate 3 [K07861]
121444624: Ras-related C3 botulinum toxin substrate 3 [K07861]
121436868: NADPH oxidase 1 isoform X1 [K08008]
121437227: NADPH oxidase 1-like isoform X1 [K08008]
121447375: cytochrome b-245 light chain [K08009]
Ncf2 (121455185): neutrophil cytosol factor 2 isoform X1 [K08010]
Ncf1 (121446343): neutrophil cytosol factor 1 isoform X1 [K08011]
Mef2a (121451443): myocyte-specific enhancer factor 2A isoform X1 [K09260]
Hsp90b1 (121456988): heat shock protein 90kDa beta [K09487]
Keap1 (121451759): kelch-like ECH-associated protein 1 [K10456]
Sumo3 (121435578): small ubiquitin-related modifier 3 [K12160]
121435927: small ubiquitin-related modifier 2-like [K12160]
Sumo2 (121436148): small ubiquitin-related modifier 2 [K12160]
121443697: small ubiquitin-related modifier 2-like [K12160]
121445147: small ubiquitin-related modifier 1 [K12160]
121448693: small ubiquitin-related modifier 2-like [K12160]
121449277: small ubiquitin-related modifier 3-like [K12160]
121449518: small ubiquitin-related modifier 2 [K12160]
121450214: small ubiquitin-related modifier 1-like isoform X1 [K12160]
121459144: small ubiquitin-related modifier 1 [K12160]
121460260: small ubiquitin-related modifier 2 [K12160]
Nppc (121447462): natriuretic peptide C [K12336]
Arhgef2 (121450454): rho guanine nucleotide exchange factor 2 isoform X1 [K12791]
Cav2 (121463515): caveolin-2 isoform X1 [K12958]
Cav3 (121438590): caveolin-3 [K12959]
121442699: caveolin-3 [K12959]
Nos3 (121439958): nitric oxide synthase, endothelial [K13242; EC 1.14.13.39]
Bmpr1b (121446008): bone morphogenetic protein receptor type-1B isoform X1 [K13578; EC 2.7.11.30]
Acvr2b (121464277): activin receptor type-2B isoform X1 [K13596; EC 2.7.11.30]
Sqstm1 (121456180): sequestosome-1 isoform X1 [K14381]
121456609: C-C motif chemokine 2-like isoform X1 [K14624]
121456831: C-C motif chemokine 12-like [K14624]
121456969: C-C motif chemokine 12-like [K14624]
Pias4 (121459706): E3 SUMO-protein ligase PIAS4 [K16065; EC 2.3.2.27]
Sdc2 (121437673): syndecan-2 [K16336]
Sdc4 (121460271): syndecan-4 [K16338]
Edn1 (121434051): endothelin-1 [K16366]
Pdgfb (121461545): platelet-derived growth factor subunit B [K17386]
Klf2 (121462787): Krueppel-like factor 2 isoform X1 [K17845]
121443525: atypical protein kinase C zeta type [K18952; EC 2.7.11.13]
121448043: atypical protein kinase C zeta type [K18952; EC 2.7.11.13]
Dusp1 (121464047): dual specificity protein phosphatase 1 [K21278; EC 3.1.3.16, 3.1.3.48]
121436401: glutathione S-transferase P [K23790; EC 2.5.1.18]
121441244: glutathione S-transferase P [K23790; EC 2.5.1.18]
121441256: glutathione S-transferase P [K23790; EC 2.5.1.18]
121441261: glutathione S-transferase P [K23790; EC 2.5.1.18]
121441267: glutathione S-transferase P [K23790; EC 2.5.1.18]
121441288: glutathione S-transferase P [K23790; EC 2.5.1.18]
121441302: glutathione S-transferase P [K23790; EC 2.5.1.18]
121441304: glutathione S-transferase P [K23790; EC 2.5.1.18]
121441538: glutathione S-transferase P [K23790; EC 2.5.1.18]
121441597: glutathione S-transferase P [K23790; EC 2.5.1.18]
121444537: glutathione S-transferase P [K23790; EC 2.5.1.18]
121449222: glutathione S-transferase P [K23790; EC 2.5.1.18]
121449559: glutathione S-transferase P [K23790; EC 2.5.1.18]
121450805: glutathione S-transferase P [K23790; EC 2.5.1.18]
121452712: glutathione S-transferase P [K23790; EC 2.5.1.18]
121453635: glutathione S-transferase P [K23790; EC 2.5.1.18]
121454159: glutathione S-transferase P [K23790; EC 2.5.1.18]
121454468: glutathione S-transferase P [K23790; EC 2.5.1.18]
121455227: glutathione S-transferase P [K23790; EC 2.5.1.18]
121458543: glutathione S-transferase P [K23790; EC 2.5.1.18]
121459291: glutathione S-transferase P [K23790; EC 2.5.1.18]
121463946: glutathione S-transferase P [K23790; EC 2.5.1.18]
121464850: glutathione S-transferase P [K23790; EC 2.5.1.18]
121465360: glutathione S-transferase P [K23790; EC 2.5.1.18]
121465383: glutathione S-transferase P [K23790; EC 2.5.1.18]
